Pathway: Folate biosynthesis - Bacillus rossius redtenbacheri
KEGG pathway bror00790
Organism: Bacillus rossius redtenbacheri (Eukaryotes > Animals > Insects > other Insecta)
The steps and any description are KEGG's general ones. This genome's genes are matched to them by orthology.
Class: Metabolism > Metabolism of cofactors and vitamins

[Tetrahydrobiopterin biosynthesis, GTP => BH4 (module M00842, complete in this genome)]
1. GTP => Formamidopyrimidine nucleoside triphosphate. GTP + H2O <=> Formamidopyrimidine nucleoside triphosphate (R00428, EC 3.5.4.16). Catalysed by GTP cyclohydrolase IA: Pu (134542248).
2. Formamidopyrimidine nucleoside triphosphate => 2,5-Diaminopyrimidine nucleoside triphosphate. Formamidopyrimidine nucleoside triphosphate + H2O <=> 2,5-Diaminopyrimidine nucleoside triphosphate + Formate (R05046, EC 3.5.4.16). Catalysed by GTP cyclohydrolase IA: Pu.
3. 2,5-Diaminopyrimidine nucleoside triphosphate <=> 2,5-Diamino-6-(5'-triphosphoryl-3',4'-trihydroxy-2'-oxopentyl)-amino-4-oxopyrimidine (R05048, EC 3.5.4.16). Catalysed by GTP cyclohydrolase IA: Pu.
4. 2,5-Diamino-6-(5'-triphosphoryl-3',4'-trihydroxy-2'-oxopentyl)-amino-4-oxopyrimidine => 7,8-Dihydroneopterin 3'-triphosphate. 7,8-Dihydroneopterin 3'-triphosphate + H2O <=> 2,5-Diamino-6-(5'-triphosphoryl-3',4'-trihydroxy-2'-oxopentyl)-amino-4-oxopyrimidine (R04639, EC 3.5.4.16). Catalysed by GTP cyclohydrolase IA: Pu.
5. 7,8-Dihydroneopterin 3'-triphosphate => 6-Pyruvoyltetrahydropterin. 7,8-Dihydroneopterin 3'-triphosphate <=> 6-Pyruvoyltetrahydropterin + Triphosphate (R04286, EC 4.2.3.12). Catalysed by 6-pyruvoyltetrahydropterin/6-carboxytetrahydropterin synthase: 134532610, 134533377.
6. 6-Pyruvoyltetrahydropterin => Tetrahydrobiopterin. Tetrahydrobiopterin + 2 NADP+ <=> 6-Pyruvoyltetrahydropterin + 2 NADPH + 2 H+ (R08208, EC 1.1.1.153). Catalysed by sepiapterin reductase: Sptr (134534190).

[Molybdenum cofactor biosynthesis, GTP => molybdenum cofactor (module M00880, complete in this genome)]
1. GTP => (8S)-3',8-Cyclo-7,8-dihydroguanosine 5'-triphosphate. GTP + S-Adenosyl-L-methionine + Reduced acceptor <=> (8S)-3',8-Cyclo-7,8-dihydroguanosine 5'-triphosphate + 5'-Deoxyadenosine + L-Methionine + Acceptor (R09394, EC 4.1.99.22). Catalysed by GTP 3',8-cyclase / cyclic pyranopterin monophosphate synthase: Mocs1 (134541743).
2. (8S)-3',8-Cyclo-7,8-dihydroguanosine 5'-triphosphate => Precursor Z. (8S)-3',8-Cyclo-7,8-dihydroguanosine 5'-triphosphate + H2O <=> Precursor Z + Diphosphate (R11372, EC 4.6.1.17). Catalysed by GTP 3',8-cyclase / cyclic pyranopterin monophosphate synthase: Mocs1.
3. Precursor Z => Molybdopterin. Precursor Z + 2 Thiocarboxy-[sulfur-carrier protein] <=> Molybdopterin + 2 Sulfur-carrier protein (R09395, EC 2.8.1.12). Catalysed by molybdopterin synthase catalytic subunit: 134538217, 134538218.
4. Molybdopterin => Adenylated molybdopterin. ATP + Molybdopterin <=> Diphosphate + Adenylated molybdopterin (R09726, EC 2.7.7.75). Catalysed by gephyrin: cin (134528227).
5. Adenylated molybdopterin => Molybdoenzyme molybdenum cofactor. Adenylated molybdopterin + Molybdate <=> Molybdoenzyme molybdenum cofactor + AMP + H2O (R09735, EC 2.10.1.1). Catalysed by gephyrin: cin.

[Tetrahydrofolate biosynthesis, GTP => THF (module M00126, partly present)]
1. GTP => Formamidopyrimidine nucleoside triphosphate. Reaction R00428 (Pu), as in step 1 of module M00842.
2. Formamidopyrimidine nucleoside triphosphate => 2,5-Diaminopyrimidine nucleoside triphosphate. Reaction R05046 (Pu), as in step 2 of module M00842.
3. 2,5-Diaminopyrimidine nucleoside triphosphate => 2,5-Diamino-6-(5'-triphosphoryl-3',4'-trihydroxy-2'-oxopentyl)-amino-4-oxopyrimidine. Reaction R05048 (Pu), as in step 3 of module M00842.
4. 2,5-Diamino-6-(5'-triphosphoryl-3',4'-trihydroxy-2'-oxopentyl)-amino-4-oxopyrimidine => 7,8-Dihydroneopterin 3'-triphosphate. Reaction R04639 (Pu), as in step 4 of module M00842.
5. 7,8-Dihydroneopterin 3'-triphosphate => Dihydroneopterin phosphate. Reaction R04638. No gene is listed for this step.
6. Dihydroneopterin phosphate => 7,8-Dihydroneopterin. Reaction R04621. No gene is listed for this step.
* Alternative to steps 5-6: 7,8-Dihydroneopterin 3'-triphosphate => 7,8-Dihydroneopterin. 7,8-Dihydroneopterin 3'-triphosphate + 3 H2O <=> 7,8-Dihydroneopterin + 3 Orthophosphate (R04620, EC 3.1.3.1). Catalysed by alkaline phosphatase: 134531306, 134531626, 134532508, 134537276, 134537533, 134537534, 134539036, 134539556.
7. 7,8-Dihydroneopterin => 6-(Hydroxymethyl)-7,8-dihydropterin. Reaction R03504. No gene is listed for this step.
8. 6-(Hydroxymethyl)-7,8-dihydropterin => 6-Hydroxymethyl-7,8-dihydropterin diphosphate. Reaction R03503. No gene is listed for this step.
9. From the product of step 7: 6-(Hydroxymethyl)-7,8-dihydropterin => Dihydropteroate. Reaction R03066. No gene is listed for this step.
10. From the product of step 8: 6-Hydroxymethyl-7,8-dihydropterin diphosphate => Dihydropteroate. Reaction R03067. No gene is listed for this step.
11. Dihydropteroate => Dihydrofolate. ATP + Dihydropteroate + L-Glutamate <=> ADP + Orthophosphate + Dihydrofolate (R02237, EC 6.3.2.17). Catalysed by folylpolyglutamate synthase: Fpgs1 (134527461).
12. Dihydrofolate <=> Tetrahydrofolate. Tetrahydrofolate + NAD+ <=> Dihydrofolate + NADH + H+ (R00936, EC 1.5.1.3). Catalysed by dihydrofolate reductase: 134531865, 134531927. Alternatively: Tetrahydrofolate + NADP+ <=> Dihydrofolate + NADPH + H+ (R00939, EC 1.5.1.3). Catalysed by dihydrofolate reductase: 134531865, 134531927.

[Further reactions]
* 7,8-Dihydroneopterin 3'-triphosphate => 6-Carboxy-5,6,7,8-tetrahydropterin. 7,8-Dihydroneopterin 3'-triphosphate + H2O <=> 6-Carboxy-5,6,7,8-tetrahydropterin + Acetaldehyde + Triphosphate (R09959, EC 4.1.2.50). Catalysed by 6-pyruvoyltetrahydropterin/6-carboxytetrahydropterin synthase: 134532610, 134533377.
* Dihydrofolate <=> Folate. Dihydrofolate + NAD+ <=> Folate + NADH + H+ (R02235, EC 1.5.1.3). Catalysed by dihydrofolate reductase: 134531865, 134531927.
* Folate => Tetrahydrofolate. Tetrahydrofolate + 2 NAD+ <=> Folate + 2 NADH + 2 H+ (R00937, EC 1.5.1.3). Catalysed by dihydrofolate reductase: 134531865, 134531927.
* Tetrahydrofolate <=> THF-L-glutamate. ATP + Tetrahydrofolate + L-Glutamate <=> ADP + Orthophosphate + THF-L-glutamate (R00942, EC 6.3.2.17). Catalysed by folylpolyglutamate synthase: Fpgs1.
* Folate => Tetrahydrofolate. Tetrahydrofolate + 2 NADP+ <=> Folate + 2 NADPH + 2 H+ (R00940, EC 1.5.1.3). Catalysed by dihydrofolate reductase: 134531865, 134531927.
* Dihydrofolate <=> Folate. Dihydrofolate + NADP+ <=> Folate + NADPH + H+ (R02236, EC 1.5.1.3). Catalysed by dihydrofolate reductase: 134531865, 134531927.
* 6-Pyruvoyltetrahydropterin => 6-Lactoyl-5,6,7,8-tetrahydropterin. 6-Lactoyl-5,6,7,8-tetrahydropterin + NADP+ <=> 6-Pyruvoyltetrahydropterin + NADPH + H+ (R04285, EC 1.1.1.184, 1.1.1.21). Catalysed by aldehyde reductase: 134535873, 134535874, 134535875, 134535879, 134535961, 134535970, 134539929; carbonyl reductase 1: 134543198.
* 6-Lactoyl-5,6,7,8-tetrahydropterin => Tetrahydrobiopterin. Tetrahydrobiopterin + NADP+ <=> 6-Lactoyl-5,6,7,8-tetrahydropterin + NADPH + H+ (R01813, EC 1.1.1.153). Catalysed by sepiapterin reductase: Sptr.
* Tetrahydrobiopterin => 4a-Hydroxytetrahydrobiopterin. L-Phenylalanine + Tetrahydrobiopterin + Oxygen <=> L-Tyrosine + 4a-Hydroxytetrahydrobiopterin (R07211, EC 1.14.16.1). Catalysed by phenylalanine-4-hydroxylase: 134534259, 134534262.
* 4a-Hydroxytetrahydrobiopterin => Dihydrobiopterin. 4a-Hydroxytetrahydrobiopterin <=> Dihydrobiopterin + H2O (R04734, EC 4.2.1.96). Catalysed by 4a-hydroxytetrahydrobiopterin dehydratase: Pcd (134531148).
* Dihydrobiopterin <=> Tetrahydrobiopterin. Dihydrobiopterin + NADH + H+ <=> Tetrahydrobiopterin + NAD+ (R01793, EC 1.5.1.34). Catalysed by dihydropteridine reductase: Dhpr (134530624).
* Tetrahydrobiopterin => 4a-Hydroxytetrahydrobiopterin. L-Tyrosine + Tetrahydrobiopterin + Oxygen <=> 3,4-Dihydroxy-L-phenylalanine + 4a-Hydroxytetrahydrobiopterin (R07212, EC 1.14.16.2). Catalysed by tyrosine 3-monooxygenase: ple (134534028).
* Tetrahydrobiopterin => 4a-Hydroxytetrahydrobiopterin. L-Tryptophan + Tetrahydrobiopterin + Oxygen <=> 5-Hydroxy-L-tryptophan + 4a-Hydroxytetrahydrobiopterin (R07213, EC 1.14.16.4). Catalysed by tryptophan 5-monooxygenase: Trhn (134541627).
* Dihydrobiopterin <=> Tetrahydrobiopterin. Dihydrobiopterin + NADPH + H+ <=> Tetrahydrobiopterin + NADP+ (R01794, EC 1.5.1.34). Catalysed by dihydropteridine reductase: Dhpr.
* 7,8-Dihydrobiopterin => Tetrahydrobiopterin. Tetrahydrobiopterin + NADP+ <=> 7,8-Dihydrobiopterin + NADPH + H+ (R11765, EC 1.5.1.3). Catalysed by dihydrofolate reductase: 134531865, 134531927.
* Sepiapterin => 7,8-Dihydrobiopterin. 7,8-Dihydrobiopterin + NADP+ <=> Sepiapterin + NADPH + H+ (R02975, EC 1.1.1.153, 1.1.1.184). Catalysed by sepiapterin reductase: Sptr; carbonyl reductase 1: 134543198.
* 6-Pyruvoyltetrahydropterin => 6-(1'-Hydroxy-2'-oxopropyl)-tetrahydropterin. 6-(1'-Hydroxy-2'-oxopropyl)-tetrahydropterin + NADP+ <=> 6-Pyruvoyltetrahydropterin + NADPH + H+ (R11763, EC 1.1.1.153). Catalysed by sepiapterin reductase: Sptr.
* 6-(1'-Hydroxy-2'-oxopropyl)-tetrahydropterin => Tetrahydrobiopterin. Tetrahydrobiopterin + NADP+ <=> 6-(1'-Hydroxy-2'-oxopropyl)-tetrahydropterin + NADPH + H+ (R11764, EC 1.1.1.21). Catalysed by aldehyde reductase: 134535873, 134535874, 134535875, 134535879, 134535961, 134535970, 134539929.
* Molybdoenzyme molybdenum cofactor => Thio-molybdenum cofactor. Molybdoenzyme molybdenum cofactor + L-Cysteine + Reduced acceptor + H+ <=> Thio-molybdenum cofactor + L-Alanine + H2O + Acceptor (R11583, EC 2.8.1.9). Catalysed by molybdenum cofactor sulfurtransferase: mal (134533156).
* THF-polyglutamate <=> THF-polyglutamate. ATP + THF-polyglutamate(n) + L-Glutamate <=> ADP + Orthophosphate + THF-polyglutamate(n+1) (R04241, EC 6.3.2.17). Catalysed by folylpolyglutamate synthase: Fpgs1.

[Modules complete in this genome]
* Tetrahydrobiopterin biosynthesis, GTP => BH4 (M00842)
* Molybdenum cofactor biosynthesis, GTP => molybdenum cofactor (M00880)
